Transport in Candidatus Kinetoplastidibacterium crithidiae TCC036E
Subsystem of KBase model GCF_000340825.1, a genome-scale metabolic model of Candidatus Kinetoplastidibacterium crithidiae TCC036E. It holds 11 reactions and 5 genes.
The model file names no subsystems; reactions are grouped by the subsystem or pathway that their identifiers have in BiGG, VMH, KEGG or MetaCyc, so a group may be only a fragment of its pathway.

- PPi [cytosol] + H+ [cytosol] → PPi [extracellular space] + H+ [extracellular space]. phosphate ABC transporter permease protein, encoded by CDEE_RS00650.
- 0.5 O2 [cytosol] + 2.5 H+ [cytosol] + Ubiquinol-8 [cytosol] → H2O [cytosol] + 2.5 H+ [extracellular space] + Ubiquinone-8 [cytosol]. cytochrome oxidase bo3 (ubiquinol-8: 2.5 protons), encoded by (CDEE_RS03375 and CDEE_RS03370) or (CDEE_RS03365 and CDEE_RS03360).
- H2O [cytosol] + ATP [cytosol] + Mg [extracellular space] → ADP [cytosol] + Phosphate [cytosol] + H+ [cytosol] + Mg [cytosol]. Mg2+-importing ATPase (EC 3.6.3.2, 7.2.2.m), no gene assigned.
- Phosphate [extracellular space] + H+ [extracellular space] ⇌ Phosphate [cytosol] + H+ [cytosol]. Inorganic phosphate transporter (EC 2.A.20.-.-), encoded by CDEE_RS00650.
- O2 [extracellular space] ⇌ O2 [cytosol]. O2 transport via diffusion, no gene assigned.
- CO2 [extracellular space] ⇌ CO2 [cytosol]. CO2 transporter via diffusion, no gene assigned.
- Co2+ [extracellular space] → Co2+ [cytosol]. cobalt transport in/out via permease (no H+), no gene assigned.
- Sulfate [extracellular space] + H+ [extracellular space] → Sulfate [cytosol] + H+ [cytosol]. sulfate transport in via proton symport (EC 2.A.53.-.-), no gene assigned.
- N2 [cytosol] → N2 [extracellular space]. Nitrogen exchange, diffusion, no gene assigned.
- NH3 [extracellular space] → NH3 [cytosol]. Ammonia transport via diffusion, no gene assigned.
- Cl- [extracellular space] → Cl- [cytosol]. chlorideion transport out via diffusion, no gene assigned.